# Fructose and mannose metabolism - Diospyros lotus (date-plum)
KEGG pathway dlt00051
Organism: Diospyros lotus (date-plum) (Eukaryotes > Plants > Eudicots > Ebony family)
Derived from the reference map by orthology, which does not show that the pathway is active here.
Only part of this genome's gene assignments is listed here.
Class: Metabolism > Carbohydrate metabolism

## GDP-Man biosynthesis, Fru-6P => GDP-Man (module M01000, complete in this genome)
1. D-Fructose 6-phosphate <=> D-Mannose 6-phosphate. D-Mannose 6-phosphate <=> D-Fructose 6-phosphate (R00772, EC 5.3.1.8). Catalysed by mannose-6-phosphate isomerase: 127810576.
2. D-Mannose 6-phosphate <=> D-Mannose 1-phosphate (R01818, EC 5.4.2.8). Catalysed by phosphomannomutase: 127800999.
3. D-Mannose 1-phosphate => GDP-mannose. GTP + D-Mannose 1-phosphate <=> Diphosphate + GDP-mannose (R00885, EC 2.7.7.13). Catalysed by mannose-1-phosphate guanylyltransferase: 127790012.

## GDP-L-Fuc biosynthesis, GDP-Man => GDP-L-Fuc (module M01016, complete in this genome)
1. GDP-mannose => GDP-4-dehydro-6-deoxy-D-mannose. GDP-mannose <=> GDP-4-dehydro-6-deoxy-D-mannose + H2O (R00888, EC 4.2.1.47). Catalysed by GDPmannose 4,6-dehydratase: 127804094.
2. GDP-4-dehydro-6-deoxy-D-mannose => GDP-L-fucose. GDP-L-fucose + NADP+ <=> GDP-4-dehydro-6-deoxy-D-mannose + NADPH + H+ (R05692, EC 1.1.1.271). Catalysed by GDP-L-fucose synthase: 127793989.

## Further reactions
D-Fructose 6-phosphate <=> D-Fructose 1,6-bisphosphate. Diphosphate + D-Fructose 6-phosphate <=> Orthophosphate + D-Fructose 1,6-bisphosphate (R00764, EC 2.7.1.90). Catalysed by diphosphate-dependent phosphofructokinase: 127807386.
D-Fructose 1,6-bisphosphate <=> D-Glyceraldehyde 3-phosphate. D-Fructose 1,6-bisphosphate <=> Glycerone phosphate + D-Glyceraldehyde 3-phosphate (R01068, EC 4.1.2.13). Catalysed by fructose-bisphosphate aldolase, class I: 127789853.
D-Glyceraldehyde 3-phosphate <=> Glycerone phosphate (R01015, EC 5.3.1.1). Catalysed by triosephosphate isomerase (TIM): 127796699, 127801746.
D-Fructose 1-phosphate <=> Glycerone phosphate + D-Glyceraldehyde (R02568, EC 4.1.2.13). Catalysed by fructose-bisphosphate aldolase, class I: 127789853.
1,4-beta-D-Mannan => D-Mannose. 1,4-beta-D-Mannan + (n-1) H2O <=> n D-Mannose (R01332, EC 3.2.1.78). Catalysed by mannan endo-1,4-beta-mannosidase: 127796899, 127798925.
ADP-mannose => D-Mannose 1-phosphate. ADP-mannose + H2O <=> AMP + D-Mannose 1-phosphate (R02677, EC 3.6.1.21). Catalysed by ADP-sugar diphosphatase: 127812954.
alpha-D-Glucose <=> D-Fructose (R00878, EC 5.3.1.5). Catalysed by xylose isomerase: 127806447.

## Modules complete in this genome
GDP-L-Fuc biosynthesis, GDP-Man => GDP-L-Fuc (M01016)
GDP-Man biosynthesis, Man => GDP-Man (M01015)
GDP-Man biosynthesis, Fru-6P => GDP-Man (M01000)
